Glycerol degradation via glycerol kinase pathway in Streptomyces aurantiacus

Class: Polyol metabolism. Proteins placed by automatic annotation (unreviewed entries).

Sub-pathway: sn-glycerol 3-phosphate from glycerol
Step 1 of 1: glycerol kinase (EC 2.7.1.30). Genes: glpK2 (GCM10017557_66620, A0A7G1P7P0), glpK2 (GCM10017557_69320, A0A7G1P8I3), glpK1 (GCM10017557_79240, A0A7G1PHH9)
  glycerol + ATP = sn-glycerol 3-phosphate + ADP + H(+) [RHEA:21644]
